Pathway: Pyrimidine metabolism - Novacetimonas hansenii
KEGG pathway kha00240
Organism: Novacetimonas hansenii (Prokaryotes > Bacteria > Alphaproteobacteria > Novacetimonas)
Projected from a reference pathway through KEGG orthologs, so not all of it need apply to this organism.
Class: Metabolism > Nucleotide metabolism

Pyrimidine deoxyribonucleotide biosynthesis, UDP => dTTP (module M00938, complete in this genome):
1) UDP => dUDP. dUDP + Thioredoxin disulfide + H2O <=> Thioredoxin + UDP (R02018, EC 1.17.4.1). Catalysed by ribonucleoside-diphosphate reductase alpha chain: IFJ82_07040, IFJ82_14890; ribonucleoside-diphosphate reductase beta chain: IFJ82_07045.
2) dUDP <=> dUTP. ATP + dUDP <=> ADP + dUTP (R02331, EC 2.7.4.6). Catalysed by nucleoside-diphosphate kinase: ndk (IFJ82_12050).
3) dUTP => dUMP. dUTP + H2O <=> dUMP + Diphosphate (R02100, EC 3.6.1.23). Catalysed by dUTP diphosphatase: dut (IFJ82_11720).
4) dUMP => dTMP. 5,10-Methylenetetrahydrofolate + dUMP + NADPH + H+ <=> Tetrahydrofolate + dTMP + NADP+ (R06613, EC 2.1.1.148). Catalysed by thymidylate synthase (FAD): IFJ82_15375.
5) dTMP => dTDP. ATP + dTMP <=> ADP + dTDP (R02094, EC 2.7.4.9). Catalysed by dTMP kinase: tmk (IFJ82_06945).
6) dTDP <=> dTTP. ATP + dTDP <=> ADP + dTTP (R02093, EC 2.7.4.6). Catalysed by nucleoside-diphosphate kinase: ndk.

Pyrimidine ribonucleotide biosynthesis, UMP => UDP/UTP,CDP/CTP (module M00052, complete in this genome):
1) UMP <=> UDP. ATP + UMP <=> ADP + UDP (R00158, EC 2.7.4.22). Catalysed by uridylate kinase: IFJ82_12565.
2) UDP <=> UTP. ATP + UDP <=> ADP + UTP (R00156, EC 2.7.4.6). Catalysed by nucleoside-diphosphate kinase: ndk.
3) UTP => CTP. ATP + UTP + Ammonia <=> ADP + Orthophosphate + CTP (R00571, EC 6.3.4.2). Catalysed by CTP synthase: IFJ82_07695. Alternatively: ATP + UTP + L-Glutamine + H2O <=> ADP + Orthophosphate + CTP + L-Glutamate (R00573, EC 6.3.4.2). Catalysed by CTP synthase: IFJ82_07695.
4) CTP <=> CDP. ATP + CDP <=> ADP + CTP (R00570, EC 2.7.4.6). Catalysed by nucleoside-diphosphate kinase: ndk.

Deoxyribonucleotide biosynthesis, ADP/GDP/CDP/UDP => dATP/dGTP/dCTP/dUTP (module M00053, complete in this genome):
1) ADP => dADP. dADP + Thioredoxin disulfide + H2O <=> Thioredoxin + ADP (R02017, EC 1.17.4.1). Catalysed by ribonucleoside-diphosphate reductase alpha chain: IFJ82_07040, IFJ82_14890; ribonucleoside-diphosphate reductase beta chain: IFJ82_07045.
2) dADP => dATP. ATP + dADP <=> ADP + dATP (R01137, EC 2.7.4.6). Catalysed by nucleoside-diphosphate kinase: ndk.
3) New starting compound: GDP => dGDP. dGDP + Thioredoxin disulfide + H2O <=> GDP + Thioredoxin (R02019, EC 1.17.4.1). Catalysed by ribonucleoside-diphosphate reductase alpha chain: IFJ82_07040, IFJ82_14890; ribonucleoside-diphosphate reductase beta chain: IFJ82_07045.
4) dGDP => dGTP. ATP + dGDP <=> ADP + dGTP (R01857, EC 2.7.4.6). Catalysed by nucleoside-diphosphate kinase: ndk.
5) New starting compound: CDP => dCDP. dCDP + Thioredoxin disulfide + H2O <=> Thioredoxin + CDP (R02024, EC 1.17.4.1). Catalysed by ribonucleoside-diphosphate reductase alpha chain: IFJ82_07040, IFJ82_14890; ribonucleoside-diphosphate reductase beta chain: IFJ82_07045.
6) dCDP <=> dCTP. ATP + dCDP <=> ADP + dCTP (R02326, EC 2.7.4.6). Catalysed by nucleoside-diphosphate kinase: ndk.
7) New starting compound: UDP => dUDP. Reaction R02018 (IFJ82_07040, IFJ82_14890, IFJ82_07045), as in step 1 of module M00938.
8) dUDP <=> dUTP. Reaction R02331 (ndk), as in step 2 of module M00938.

De novo pyrimidine biosynthesis, glutamine (+ PRPP) => UMP (module M00051, partly present):
1) L-Glutamine => Carbamoyl phosphate. 2 ATP + L-Glutamine + HCO3- + H2O <=> 2 ADP + Orthophosphate + L-Glutamate + Carbamoyl phosphate (R00575, EC 6.3.5.5). Catalysed by carbamoyl-phosphate synthase large subunit: carB (IFJ82_05400); carbamoyl-phosphate synthase small subunit: carA (IFJ82_05405).
2) Carbamoyl phosphate => N-Carbamoyl-L-aspartate. Carbamoyl phosphate + L-Aspartate <=> Orthophosphate + N-Carbamoyl-L-aspartate (R01397, EC 2.1.3.2). Catalysed by aspartate carbamoyltransferase catalytic subunit: IFJ82_04560.
3) N-Carbamoyl-L-aspartate <=> (S)-Dihydroorotate. (S)-Dihydroorotate + H2O <=> N-Carbamoyl-L-aspartate (R01993, EC 3.5.2.3). Catalysed by dihydroorotase: pyrC (IFJ82_04555), IFJ82_08020, IFJ82_08935.
4) (S)-Dihydroorotate <=> Orotate. (S)-Dihydroorotate + Quinone <=> Orotate + Hydroquinone (R01868, EC 1.3.5.2). Catalysed by dihydroorotate dehydrogenase: IFJ82_04790. Alternatively: (S)-Dihydroorotate + NAD+ <=> Orotate + H+ + NADH (R01869, EC 1.3.1.14). Catalysed by dihydroorotate dehydrogenase electron transfer subunit: IFJ82_08900; dihydroorotate dehydrogenase (NAD+) catalytic subunit: IFJ82_08905.
5) Orotate + 5-Phospho-alpha-D-ribose 1-diphosphate <=> Orotidine 5'-phosphate. Orotidine 5'-phosphate + Diphosphate <=> Orotate + 5-Phospho-alpha-D-ribose 1-diphosphate (R01870, EC 2.4.2.10). Catalysed by orotate phosphoribosyltransferase: IFJ82_07065.
6) Orotidine 5'-phosphate => UMP. Orotidine 5'-phosphate <=> UMP + CO2 (R00965, EC 4.1.1.23). Catalysed by orotidine-5'-phosphate decarboxylase: pyrF (IFJ82_00525).

Pyrimidine degradation, uracil => beta-alanine, thymine => 3-aminoisobutanoate (module M00046, partly present):
1) Uracil <=> 5,6-Dihydrouracil. Reaction R00978 or R00977. No gene is listed for this step.
2) 5,6-Dihydrouracil <=> 3-Ureidopropionate. 5,6-Dihydrouracil + H2O <=> 3-Ureidopropionate (R02269, EC 3.5.2.2). Catalysed by dihydropyrimidinase: IFJ82_12020.
3) 3-Ureidopropionate => beta-Alanine. 3-Ureidopropionate + H2O <=> beta-Alanine + CO2 + Ammonia (R00905, EC 3.5.1.6). Catalysed by beta-ureidopropionase / N-carbamoyl-L-amino-acid hydrolase: IFJ82_08910, IFJ82_11110.
4) New starting compound: Thymine <=> (R)-5,6-Dihydrothymine. Reaction R01415 or R11026. No gene is listed for this step.
5) (R)-5,6-Dihydrothymine <=> (R)-3-Ureidoisobutyrate. (R)-5,6-Dihydrothymine + H2O <=> (R)-3-Ureidoisobutyrate (R03055, EC 3.5.2.2). Catalysed by dihydropyrimidinase: IFJ82_12020.
6) (R)-3-Ureidoisobutyrate => (R)-3-Amino-2-methylpropanoate. (R)-3-Ureidoisobutyrate + H2O <=> (R)-3-Amino-2-methylpropanoate + CO2 + Ammonia (R04666, EC 3.5.1.6). Catalysed by beta-ureidopropionase / N-carbamoyl-L-amino-acid hydrolase: IFJ82_08910, IFJ82_11110.

Further reactions:
* Uracil => (Z)-3-Ureidoacrylate peracid. Uracil + Reduced FMN + Oxygen <=> (Z)-3-Ureidoacrylate peracid + FMN (R09936, EC 1.14.99.46). Catalysed by flavin reductase: IFJ82_00830, IFJ82_03145.
* 3-Oxopropanoate => 3-Hydroxypropanoate. 3-Hydroxypropanoate + NADP+ <=> 3-Oxopropanoate + NADPH + H+ (R09289, EC 1.1.1.-). Catalysed by 3-hydroxypropanoate dehydrogenase: IFJ82_00270; 3-hydroxy acid dehydrogenase / malonic semialdehyde reductase: IFJ82_04810.
* Uracil => UMP. UMP + Diphosphate <=> Uracil + 5-Phospho-alpha-D-ribose 1-diphosphate (R00966, EC 2.4.2.9). Catalysed by uracil phosphoribosyltransferase: upp (IFJ82_05385).
* dUMP => dUDP. ATP + dUMP <=> ADP + dUDP (R02098, EC 2.7.4.9). Catalysed by dTMP kinase: tmk.
* dTTP => dTMP. dTTP + H2O <=> dTMP + Diphosphate (R11323, EC 3.6.1.9, 3.6.1.-). Catalysed by nucleoside triphosphate diphosphatase: mazG (IFJ82_12995); nucleoside triphosphate pyrophosphatase: IFJ82_01015, maf (IFJ82_04285).
* UTP => UMP. UTP + H2O <=> UMP + Diphosphate (R00662, EC 3.6.1.9, 3.6.1.-). Catalysed by nucleoside triphosphate diphosphatase: mazG; nucleoside triphosphate pyrophosphatase: IFJ82_01015, maf.
* CTP => CMP. CTP + H2O <=> CMP + Diphosphate (R00515, EC 3.6.1.9, 3.6.1.-). Catalysed by nucleoside triphosphate diphosphatase: mazG; nucleoside triphosphate pyrophosphatase: IFJ82_01015, maf.
* CMP <=> CDP. ATP + CMP <=> ADP + CDP (R00512, EC 2.7.4.25). Catalysed by CMP/dCMP kinase: IFJ82_04880.
* dCMP <=> dCDP. ATP + dCMP <=> ADP + dCDP (R01665, EC 2.7.4.25). Catalysed by CMP/dCMP kinase: IFJ82_04880.
* 2'-Deoxy-5-hydroxymethylcytidine-5'-diphosphate => 2'-Deoxy-5-hydroxymethylcytidine-5'-triphosphate. 2'-Deoxy-5-hydroxymethylcytidine-5'-diphosphate + ATP <=> 2'-Deoxy-5-hydroxymethylcytidine-5'-triphosphate + ADP (R00139, EC 2.7.4.6). Catalysed by nucleoside-diphosphate kinase: ndk.
* Deoxycytidine => Deoxyuridine. Deoxycytidine + H2O <=> Deoxyuridine + Ammonia (R02485, EC 3.5.4.5). Catalysed by cytidine deaminase: IFJ82_11625.
* dCTP => dUTP. dCTP + H2O <=> dUTP + Ammonia (R02325, EC 3.5.4.13). Catalysed by dCTP deaminase: IFJ82_04310.
* Cytidine => Uridine. Cytidine + H2O <=> Uridine + Ammonia (R01878, EC 3.5.4.5). Catalysed by cytidine deaminase: IFJ82_11625.
* 2',3'-Cyclic UMP => 3'-UMP. 2',3'-Cyclic UMP + H2O <=> 3'-UMP (R03538, EC 3.1.4.16). Catalysed by 2',3'-cyclic-nucleotide 2'-phosphodiesterase: IFJ82_15075.
* 2',3'-Cyclic CMP => 3'-CMP. 2',3'-Cyclic CMP + H2O <=> 3'-CMP (R03929, EC 3.1.4.16). Catalysed by 2',3'-cyclic-nucleotide 2'-phosphodiesterase: IFJ82_15075.

Modules complete in this genome:
* Pyrimidine ribonucleotide biosynthesis, UMP => UDP/UTP,CDP/CTP (M00052)
* Deoxyribonucleotide biosynthesis, ADP/GDP/CDP/UDP => dATP/dGTP/dCTP/dUTP (M00053)
* Pyrimidine deoxyribonucleotide biosynthesis, UDP => dTTP (M00938)
